Organism: Marinobacter vinifirmus. Proteins placed by automatic annotation (unreviewed entries).

Sub-pathway: 5-aminolevulinate from L-glutamyl-tRNA(Glu)
Step 1 of 2: glutamyl-tRNA reductase (EC 1.2.1.70). Genes: hemA (B9Q17_16080, A0A7Z1DV15)
  (S)-4-amino-5-oxopentanoate + tRNA(Glu) + NADP(+) = L-glutamyl-tRNA(Glu) + NADPH + H(+) [RHEA:12344]
Step 2 of 2: glutamate-1-semialdehyde 2,1-aminomutase (EC 5.4.3.8). Genes: hemL (B9Q17_12815, A0A7Z1DTY6)
  (S)-4-amino-5-oxopentanoate = 5-aminolevulinate [RHEA:14265]

Sub-pathway: coproporphyrinogen-III from 5-aminolevulinate
Step 1 of 4: porphobilinogen synthase (EC 4.2.1.24). Genes: B9Q17_11710 (A0A7Z1DUS3)
  2 5-aminolevulinate = porphobilinogen + 2 H2O + H(+) [RHEA:24064]
Step 2 of 4: hydroxymethylbilane synthase (EC 2.5.1.61). Genes: hemC (B9Q17_12120, A0A7Z1DTN8)
  4 porphobilinogen + H2O = hydroxymethylbilane + 4 NH4(+) [RHEA:13185]
Step 3 of 4: uroporphyrinogen-III synthase (EC 4.2.1.75). Genes: B9Q17_12115 (A0A7Z1DTP5)
  hydroxymethylbilane = uroporphyrinogen III + H2O [RHEA:18965]
Step 4 of 4: uroporphyrinogen decarboxylase (EC 4.1.1.37). Genes: hemE (B9Q17_07885, A0A7Z1DSE1)
  uroporphyrinogen III + 4 H(+) = coproporphyrinogen III + 4 CO2 [RHEA:19865]

Sub-pathway: protoporphyrinogen-IX from coproporphyrinogen-III (AdoMet route)
Step 1 of 1: coproporphyrinogen dehydrogenase (EC 1.3.98.3). Genes: B9Q17_13815 (A0A7Z1DX47)
  coproporphyrinogen III + 2 S-adenosyl-L-methionine = protoporphyrinogen IX + 2 5'-deoxyadenosine + 2 L-methionine + 2 CO2 [RHEA:15425]

Sub-pathway: protoporphyrinogen-IX from coproporphyrinogen-III (O2 route)
Step 1 of 1: coproporphyrinogen oxidase (EC 1.3.3.3). Genes: hemF (B9Q17_08400, A0A7Z1DVK0)
  coproporphyrinogen III + O2 + 2 H(+) = protoporphyrinogen IX + 2 CO2 + 2 H2O [RHEA:18257]

Sub-pathway: protoporphyrin-IX from protoporphyrinogen-IX
Step 1 of 1. Genes: B9Q17_12830 (A0A259W008)
  protoporphyrinogen IX + 3 A = protoporphyrin IX + 3 AH2 [RHEA:62000]

Pathway: protoporphyrin-IX biosynthesis (porphyrin-containing compound metabolism) in Marinobacter vinifirmus.
